Pathway: Carbon fixation in photosynthetic organisms - Sinorhizobium fredii HH103
KEGG pathway sfh00710
Organism: Sinorhizobium fredii HH103 (Prokaryotes > Bacteria > Alphaproteobacteria > Sinorhizobium)
Genes are placed on KEGG's reference pathway by orthology. The organism may not use every step.
Class: Metabolism > Energy metabolism

## Reductive pentose phosphate cycle (Calvin cycle) (module M00165, complete in this genome)
1) CO2 + D-Ribulose 1,5-bisphosphate => 3-Phospho-D-glycerate. D-Ribulose 1,5-bisphosphate + CO2 + H2O <=> 2 3-Phospho-D-glycerate (R00024, EC 4.1.1.39). Catalysed by ribulose-bisphosphate carboxylase large chain: cbbL (SFHH103_05883); ribulose-bisphosphate carboxylase small chain: cbbS (SFHH103_05884).
2) 3-Phospho-D-glycerate => 3-Phospho-D-glyceroyl phosphate. ATP + 3-Phospho-D-glycerate <=> ADP + 3-Phospho-D-glyceroyl phosphate (R01512, EC 2.7.2.3). Catalysed by phosphoglycerate kinase: pgk (SFHH103_02821).
3) 3-Phospho-D-glyceroyl phosphate => D-Glyceraldehyde 3-phosphate. D-Glyceraldehyde 3-phosphate + Orthophosphate + NAD+ <=> 3-Phospho-D-glyceroyl phosphate + NADH + H+ (R01061, EC 1.2.1.12). Catalysed by glyceraldehyde 3-phosphate dehydrogenase (phosphorylating): SFHH103_02819.
4) D-Glyceraldehyde 3-phosphate <=> Glycerone phosphate (R01015, EC 5.3.1.1). Catalysed by triosephosphate isomerase (TIM): tpiA (SFHH103_01161).
5) D-Glyceraldehyde 3-phosphate + Glycerone phosphate => D-Fructose 1,6-bisphosphate. D-Fructose 1,6-bisphosphate <=> Glycerone phosphate + D-Glyceraldehyde 3-phosphate (R01068, EC 4.1.2.13). Catalysed by fructose-bisphosphate aldolase, class I: fbaB (SFHH103_02822); fructose-bisphosphate aldolase, class II: fda (SFHH103_05672), cbbA (SFHH103_05882).
6) D-Fructose 1,6-bisphosphate => D-Fructose 6-phosphate. D-Fructose 1,6-bisphosphate + H2O <=> D-Fructose 6-phosphate + Orthophosphate (R00762, EC 3.1.3.11). Catalysed by fructose-1,6-bisphosphatase I: cbbF (SFHH103_05879).
7) D-Fructose 6-phosphate + D-Glyceraldehyde 3-phosphate <=> D-Erythrose 4-phosphate + D-Xylulose 5-phosphate (R01067, EC 2.2.1.1). Catalysed by transketolase: SFHH103_02818, SFHH103_05819, SFHH103_05820, cbbT (SFHH103_05881).
8) D-Erythrose 4-phosphate + Glycerone phosphate => Sedoheptulose 1,7-bisphosphate. Sedoheptulose 1,7-bisphosphate <=> Glycerone phosphate + D-Erythrose 4-phosphate (R01829, EC 4.1.2.13). Catalysed by fructose-bisphosphate aldolase, class I: fbaB; fructose-bisphosphate aldolase, class II: fda, cbbA.
9) From the product of step 7: D-Erythrose 4-phosphate + D-Fructose 6-phosphate => Sedoheptulose 7-phosphate + D-Glyceraldehyde 3-phosphate. Sedoheptulose 7-phosphate + D-Glyceraldehyde 3-phosphate <=> D-Erythrose 4-phosphate + D-Fructose 6-phosphate (R08575, EC 2.2.1.2). Catalysed by transaldolase: talc1 (SFHH103_02180), talc3 (SFHH103_03148).
10) From the product of step 8: Sedoheptulose 1,7-bisphosphate => Sedoheptulose 7-phosphate. Reaction R01845. No gene is listed for this step.
11) Sedoheptulose 7-phosphate + D-Glyceraldehyde 3-phosphate <=> D-Ribose 5-phosphate + D-Xylulose 5-phosphate (R01641, EC 2.2.1.1). Catalysed by transketolase: SFHH103_02818, SFHH103_05819, SFHH103_05820, cbbT.
12) D-Ribose 5-phosphate <=> D-Ribulose 5-phosphate (R01056, EC 5.3.1.6). Catalysed by ribose 5-phosphate isomerase A: rpiA (SFHH103_01583).
13) From the product of step 11: D-Xylulose 5-phosphate => D-Ribulose 5-phosphate. D-Ribulose 5-phosphate <=> D-Xylulose 5-phosphate (R01529, EC 5.1.3.1). Catalysed by ribulose-phosphate 3-epimerase: rpe (SFHH103_01410), rpe (SFHH103_05886).
14) D-Ribulose 5-phosphate => D-Ribulose 1,5-bisphosphate. ATP + D-Ribulose 5-phosphate <=> ADP + D-Ribulose 1,5-bisphosphate (R01523, EC 2.7.1.19). Catalysed by phosphoribulokinase: cbbP (SFHH103_05880).

## CAM (Crassulacean acid metabolism), light (module M00169, complete in this genome)
1) (S)-Malate <=> Pyruvate + CO2. (S)-Malate + NADP+ <=> Pyruvate + CO2 + NADPH + H+ (R00216, EC 1.1.1.40). Catalysed by malate dehydrogenase (oxaloacetate-decarboxylating)(NADP+): SFHH103_00028, tme (SFHH103_01570).
2) Pyruvate => Phosphoenolpyruvate. ATP + Pyruvate + Orthophosphate <=> AMP + Phosphoenolpyruvate + Diphosphate (R00206, EC 2.7.9.1). Catalysed by pyruvate, orthophosphate dikinase: ppdK (SFHH103_00618).

## Further reactions
* Oxaloacetate => (S)-Malate. (S)-Malate + NAD+ <=> Oxaloacetate + NADH + H+ (R00342, EC 1.1.1.37). Catalysed by malate dehydrogenase: mdh (SFHH103_03162).
* Oxaloacetate => Phosphoenolpyruvate. ATP + Oxaloacetate <=> ADP + Phosphoenolpyruvate + CO2 (R00341, EC 4.1.1.49). Catalysed by phosphoenolpyruvate carboxykinase (ATP): pckA (SFHH103_03543).

## Compounds on the reference map, across all species
H2O; CO2; Pyruvate; Oxaloacetate; L-Alanine; L-Aspartate; Phosphoenolpyruvate; D-Fructose 6-phosphate; Glycerone phosphate; D-Ribose 5-phosphate; D-Glyceraldehyde 3-phosphate; (S)-Malate; 3-Phospho-D-glycerate; D-Ribulose 5-phosphate; D-Xylulose 5-phosphate; 3-Phospho-D-glyceroyl phosphate; D-Erythrose 4-phosphate; D-Fructose 1,6-bisphosphate; Sedoheptulose 1,7-bisphosphate; D-Ribulose 1,5-bisphosphate; Sedoheptulose 7-phosphate

## Modules complete in this genome
* Reductive pentose phosphate cycle (Calvin cycle) (M00165)
* CAM (Crassulacean acid metabolism), light (M00169)

## Related pathways
* Glycolysis / Gluconeogenesis; Phenylalanine, tyrosine and tryptophan biosynthesis; Glyoxylate and dicarboxylate metabolism; Other carbon fixation pathways
